Organism: Musa acuminata
Source: MapMan bin assignment (PLAZA 5.0)

NADPH-oxidase (15):
Ma05_g31620, Ma11_g22240, Ma06_g17780, Ma03_g05770, Ma09_g05320, Ma06_g33550, Ma08_g24400, Ma02_g23200, Ma05_g29360, Ma01_g22580, Ma10_g12530, Ma09_g06840, Ma10_g06240, Ma10_g17370, Ma06_g13290

Xanthine dehydrogenase (1):
Ma06_g26720

MapMan bin: Redox homeostasis > controlled reactive oxygen generation
Identifier: 10.1
Parent bin: Redox homeostasis
Child terms with annotated genes: Redox homeostasis > controlled reactive oxygen generation > NADPH-oxidase (Rboh) (15); Redox homeostasis > controlled reactive oxygen generation > xanthine dehydrogenase (1)
